Aminosugar metabolism in Plesiomonas shigelloides GN7
Subsystem of AGORA2 Plesiomonas shigelloides GN7, a genome-scale metabolic model of Plesiomonas shigelloides GN7, version 2.01. It holds 16 reactions and 19 genes.
Reactions are grouped by the subsystem they have in other AGORA2 strains.

1. Hexosaminidase, EC 3.2.1.52
   N,N-diacetylchitobiose + Water <=> 2 N-acetyl-D-glucosamine  (cytoplasm)
   Genes: Plesiomonas_shigelloides_GN7__.RAST.CDS.459

2. UDP-N-Acetylglucosamine Diphosphorylase, EC 2.7.7.23
   N-Acetyl-D-glucosamine 1-phosphate + proton + UTP => Diphosphate + UDP-N-acetyl-alpha-D-glucosamine(2-)  (cytoplasm)
   Genes: Plesiomonas_shigelloides_GN7__.RAST.CDS.2459 and Plesiomonas_shigelloides_GN7__.RAST.CDS.2459

3. UDP-N-acetylglucosamine 2-epimerase, EC 5.1.3.14
   UDP-N-acetyl-alpha-D-glucosamine(2-) <=> UDP-N-acetyl-D-mannosamine  (cytoplasm)
   Genes: Plesiomonas_shigelloides_GN7__.RAST.CDS.3574

4. UDP-N-acetyl-D-mannosamine oxidoreductase, EC 1.1.1.336
   Water + 2 Nicotinamide adenine dinucleotide + UDP-N-acetyl-D-mannosamine => 3 proton + 2 Nicotinamide adenine dinucleotide - reduced + UDP-N-acetyl-D-mannosaminouronate  (cytoplasm)
   Genes: Plesiomonas_shigelloides_GN7__.RAST.CDS.3575

5. UDP-N-acetyl-D-glucosamine 2-epimerase (Hydrolysis), EC 3.2.1.183, 5.1.3.14, 5.1.3.7
   Water + UDP-N-acetyl-alpha-D-glucosamine(2-) <=> N-acetyl-D-mannosamine + proton + UDP  (cytoplasm)
   Genes: Plesiomonas_shigelloides_GN7__.RAST.CDS.3574

6. N-acetylneuraminate synthase, EC 2.5.1.56, 4.1.3.19
   N-acetyl-D-mannosamine + Water + Phosphoenolpyruvate => N-acetylneuraminate + hydrogenphosphate  (cytoplasm)
   Genes: Plesiomonas_shigelloides_GN7__.RAST.CDS.3597

7. N-Acetylneuraminate lyase, EC 4.1.3.3
   N-acetylneuraminate => N-acetyl-D-mannosamine + Pyruvate  (cytoplasm)
   Genes: Plesiomonas_shigelloides_GN7__.RAST.CDS.3326

8. N-Acetyl-D-Mannosamine Kinase, EC 2.7.1.60
   N-acetyl-D-mannosamine + ATP => N-acetyl-D-mannosamine 6-phosphate(2-) + ADP + proton  (cytoplasm)
   Genes: Plesiomonas_shigelloides_GN7__.RAST.CDS.3323

9. N-acetylmannosamine 6-phosphate epimerase, EC 5.1.3.9
   N-acetyl-D-mannosamine 6-phosphate(2-) <=> N-acetyl-D-glucosamine 6-phosphate(2-)  (cytoplasm)
   Genes: Plesiomonas_shigelloides_GN7__.RAST.CDS.3324

10. N-Acetylglucosamine-6-Phosphate Deacetylase, EC 3.5.1.25
   N-acetyl-D-glucosamine 6-phosphate(2-) + Water => Acetate + D-Glucosamine 6-phosphate  (cytoplasm)
   Genes: Plesiomonas_shigelloides_GN7__.RAST.CDS.456 or Plesiomonas_shigelloides_GN7__.RAST.CDS.7

11. Glucosamine-6-Phosphate Deaminase, EC 3.5.99.6
   D-Glucosamine 6-phosphate + Water => D-Fructose 6-phosphate + Ammonium  (cytoplasm)
   Genes: Plesiomonas_shigelloides_GN7__.RAST.CDS.457

12. Glutamine-Fructose-6-Phosphate Transaminase, EC 2.6.1.16
   D-Fructose 6-phosphate + L-glutamine => D-Glucosamine 6-phosphate + L-glutamate  (cytoplasm)
   Genes: Plesiomonas_shigelloides_GN7__.RAST.CDS.2461

13. CMP Sialic Acid Synthase, EC 2.7.7.43
   N-acetylneuraminate + CTP => CMP-N-acetyl-beta-neuraminate(2-) + Diphosphate  (cytoplasm)
   Genes: Plesiomonas_shigelloides_GN7__.RAST.CDS.3600

14. UDP-N-Acetylglucosamine 4-Epimerase, EC 5.1.3.7
   UDP-N-acetyl-alpha-D-glucosamine(2-) <=> UDP-N-acetyl-D-galactosamine(2-)  (cytoplasm)
   Genes: Plesiomonas_shigelloides_GN7__.RAST.CDS.218 or Plesiomonas_shigelloides_GN7__.RAST.CDS.626 or Plesiomonas_shigelloides_GN7__.RAST.CDS.2572 or Plesiomonas_shigelloides_GN7__.RAST.CDS.3302

15. UDP-N-acetylglucosamine acyltransferase, EC 2.3.1.129
   (R)-3-Hydroxytetradecanoyl-[acyl-carrier protein] + UDP-N-acetyl-alpha-D-glucosamine(2-) <=> acyl carrier protein + UDP-3-O-(3-hydroxytetradecanoyl)-N-acetylglucosamine  (cytoplasm)
   Genes: Plesiomonas_shigelloides_GN7__.RAST.CDS.1091

16. UDP-N-acetylglucosamine 1-carboxyvinyltransferase (EC 2.5.1.7)
   Phosphoenolpyruvate + UDP-N-acetyl-alpha-D-glucosamine(2-) <=> hydrogenphosphate + UDP-N-acetyl-3-O-(1-carboxyvinyl)-D-glucosamine  (cytoplasm)
   Genes: Plesiomonas_shigelloides_GN7__.RAST.CDS.2682

Genes: Plesiomonas_shigelloides_GN7__.RAST.CDS.3597, Plesiomonas_shigelloides_GN7__.RAST.CDS.3326, Plesiomonas_shigelloides_GN7__.RAST.CDS.456, Plesiomonas_shigelloides_GN7__.RAST.CDS.7, Plesiomonas_shigelloides_GN7__.RAST.CDS.459, Plesiomonas_shigelloides_GN7__.RAST.CDS.3324, Plesiomonas_shigelloides_GN7__.RAST.CDS.3323, Plesiomonas_shigelloides_GN7__.RAST.CDS.3600, Plesiomonas_shigelloides_GN7__.RAST.CDS.457, Plesiomonas_shigelloides_GN7__.RAST.CDS.2461, Plesiomonas_shigelloides_GN7__.RAST.CDS.3575, Plesiomonas_shigelloides_GN7__.RAST.CDS.3574, Plesiomonas_shigelloides_GN7__.RAST.CDS.218, Plesiomonas_shigelloides_GN7__.RAST.CDS.626, Plesiomonas_shigelloides_GN7__.RAST.CDS.2572, Plesiomonas_shigelloides_GN7__.RAST.CDS.3302, Plesiomonas_shigelloides_GN7__.RAST.CDS.1091, Plesiomonas_shigelloides_GN7__.RAST.CDS.2682, Plesiomonas_shigelloides_GN7__.RAST.CDS.2459